A KEGG organism pathway
Organism: Argiope bruennichi (wasp spider) (Eukaryotes > Animals > other Arthropods > Chelicerates)
The steps and any description are KEGG's general ones. This genome's genes are matched to them by orthology.

Genes
TfIIA-L (129969593): transcription initiation factor IIA subunit 1-like [K03122]
TfIIA-S (129969600): transcription initiation factor IIA subunit 2-like [K03123]
TfIIB (129972429): transcription initiation factor IIB-like [K03124]
Tbp (129962850): uncharacterized protein LOC129962850 [K03120]
129963338: TATA box-binding protein-like 1 [K03120]
129965437: uncharacterized protein LOC129965437 [K03120]
Taf1 (129960084): transcription initiation factor TFIID subunit 1-like [K03125; EC 2.3.1.48, 2.7.11.1]
129975633: transcription initiation factor TFIID subunit 1-like [K03125; EC 2.3.1.48, 2.7.11.1]
Taf2 (129966744): transcription initiation factor TFIID subunit 2-like [K03128]
129984147: transcription initiation factor TFIID subunit 7-like [K03132]
129984299: transcription initiation factor TFIID subunit 7-like [K03132]
Taf8 (129969964): transcription initiation factor TFIID subunit 8-like isoform X1 [K14649]
Taf10 (129958539): transcription initiation factor TFIID subunit 10-like [K03134]
129976695: transcription initiation factor TFIID subunit 10-like isoform X1 [K03134]
Taf5 (129976529): transcription initiation factor TFIID subunit 5-like [K03130]
129972959: transcription initiation factor TFIID subunit 4-like [K03129]
129963161: transcription initiation factor TFIID subunit 4-like isoform X1 [K03129]
129989207: transcription initiation factor TFIID subunit 12-like [K03126]
129981667: transcription initiation factor TFIID subunit 6-like [K03131]
Taf9 (129981527): transcription initiation factor TFIID subunit 9B-like isoform X1 [K03133]
Taf11 (129984485): transcription initiation factor TFIID subunit 11-like [K03135]
Taf13 (129974979): transcription initiation factor TFIID subunit 13-like isoform X1 [K03127]
TfIIEalpha (129985322): general transcription factor IIE subunit 1-like [K03136]
TfIIEbeta (129965889): general transcription factor IIE subunit 2-like [K03137]
129975687: general transcription factor IIF subunit 1-like [K03138]
TfIIFbeta (129971531): general transcription factor IIF subunit 2-like isoform X1 [K03139; EC 5.6.2.-]
Tfb1 (129966854): general transcription factor IIH subunit 1-like [K03141]
Ssl1 (129981215): general transcription factor IIH subunit 2-like [K03142]
Tfb4 (129961675): general transcription factor IIH subunit 3-like [K03143]
mrn (129972746): general transcription factor IIH subunit 4-like [K03144]
hay (129981104): general transcription and DNA repair factor IIH helicase subunit XPB-like [K10843; EC 5.6.2.4]
Xpd (129971330): general transcription and DNA repair factor IIH helicase subunit XPD-like [K10844; EC 5.6.2.3]
129972173: cyclin-dependent kinase 7-like isoform X1 [K02202; EC 2.7.11.22, 2.7.11.23]
129975717: uncharacterized protein LOC129975717 isoform X1 [K02202; EC 2.7.11.22, 2.7.11.23]
Mat1 (129959684): CDK-activating kinase assembly factor MAT1-like [K10842]
CycH (129971604): cyclin-H-like isoform X1 [K06634]

Name of this pathway: Basal transcription factors - Argiope bruennichi (wasp spider)
KEGG pathway abru03022
Class: Genetic Information Processing > Transcription
